CTP biosynthesis via de novo pathway in Allomeiothermus silvanus DSM 9946

Class: Pyrimidine metabolism. Proteins placed by automatic annotation (unreviewed entries).

Sub-pathway: UDP from UMP (UMPK route)
Step 1 of 1: UMP kinase (EC 2.7.4.22). Genes: pyrH (Mesil_1964, D7BGM3)
  UMP + ATP = UDP + ADP [RHEA:24400]

Sub-pathway: CTP from UDP
Step 2 of 2: CTP synthase (glutamine hydrolyzing) (EC 6.3.4.2). Genes: pyrG (Mesil_1730, D7BFQ9)
  UTP + L-glutamine + ATP + H2O = CTP + L-glutamate + ADP + phosphate + 2 H(+) [RHEA:26426]
  UTP + NH4(+) + ATP = CTP + ADP + phosphate + 2 H(+) [RHEA:16597]
  L-glutamine + H2O = L-glutamate + NH4(+) [RHEA:15889]
